Organism: Rattus norvegicus (translated from human by orthology)

Regulation collected from pathway and interaction resources:
- Terf2 inhibits [this gene product] [BioGRID, DIP, HINT, HPRD, IntAct, Lit-BM-17, REACH, SPIKE, Wang; PMID 10850490, 23086976, 16880378, 19287395, 21217703, 14565979, 15100233, 15316005, 15383534, 19164295, 19651898, 21829167, 26496610, 26748096, 27214791, 35271311, 21044950, 10888888, 23307557, 26450775, 28082411, 31476350, 17145710]
- Rps6ka1 acts on [this gene product] [PhosphoSite; PMID 31045573, 31476350]
- A6J4J4 acts on [this gene product] [SPIKE; PMID 17525332]
- Cdk2 acts on [this gene product] [HPRD, NetworKIN, PhosphoSite, iPTMnet, phosphoELM; PMID 17570479]
- Nsmce2 activates [this gene product] [SPIKE; PMID 19308705]
- Signalling regulators without a cited paper, each activates [this gene product]: A0A0G2KAU4, Rapgef1, Rapgef3 [Cui2007, KEGG, Wang]; A6HQ28, Tyk2 [Wang]; Camk2a, Dock4, Prkci, Prkd3, Rapgef6, Rasgrf2, Rasgrp1, Rasgrp2, Sipa1l1, Sipa1l2 [KEGG]; Dyrk3 [PhosphoNetworks, Wang]
- Signalling regulators without a cited paper, each inhibits (majority of sources) or activates [this gene product]: Prkaca, Rap1gap, Sipa1 [Cui2007, KEGG, Wang]
- Signalling regulators without a cited paper, each inhibits [this gene product]: Tsc2 [Cui2007, Wang]
- Phosphorylation at Ser200 by Cdk2 [HPRD, PhosphoSite, phosphoELM]
- Binding partners, no direction known: A6HEE0 [HPRD, SPIKE; PMID 15100233, 17145710]; A6KFI3 [HINT, HPRD, SPIKE; PMID 15100233, 15383534, 17145710]; Ap2b1 [HPRD, SPIKE; PMID 16189514]; Pot1 [HINT, SPIKE; PMID 15383534, 16880378, 26496610, 33961781, 17145710]; Tinf2 [HINT, SPIKE; PMID 15383534, 16880378, 19287395, 26496610, 33961781, 17145710]; Xrcc6 [HINT, IntAct, Lit-BM-17, SPIKE; PMID 15383534, 26496610, 21044950, 15100233, 17145710]

Target: Terf2ip
Identifier: Q5EAN7
Protein name: Telomeric repeat-binding factor 2-interacting protein 1